phosphatidylcholine biosynthesis IV

Organism: Zea mays CML247
Source: MaizeGDB_E2P2_CML247 E2P2 pathway table (computationally predicted pathway/genome database)

Reactions in order:
1. S-adenosyl-L-methionine + O-phosphoethanolamine => H+ + S-adenosyl-L-homocysteine + N-methylethanolamine phosphate (EC 2.1.1.103; 2.1.1.103-RXN)
   enzyme: phosphoethanolamine N-methyltransferase, encoded by Zm00023ab047560, Zm00023ab112210, Zm00023ab152000, Zm00023ab160180, Zm00023ab227920, Zm00023ab229720, Zm00023ab297780, Zm00023ab303440, Zm00023ab356490, Zm00023ab371860, Zm00023ab378630
2. S-adenosyl-L-methionine + N-methylethanolamine phosphate => H+ + N-dimethylethanolamine phosphate + S-adenosyl-L-homocysteine (EC 2.1.1.103; RXN-5642)
   no enzyme is linked to this step in the database
3. H+ + N-dimethylethanolamine phosphate + CTP => CDP-N-dimethylethanolamine + diphosphate (EC 2.7.7; RXN4FS-3)
   no enzyme is linked to this step in the database
4. CDP-N-dimethylethanolamine + a 1,2-diacyl-sn-glycerol => a phosphatidyl-N-dimethylethanolamine + CMP + H+ (EC 2.7.8; RXN4FS-4)
   no enzyme is linked to this step in the database
5. S-adenosyl-L-methionine + a phosphatidyl-N-dimethylethanolamine => a phosphatidylcholine + S-adenosyl-L-homocysteine + H+ (EC 2.1.1.71; RXN4FS-2)
   enzyme: phosphatidyl-N-methylethanolamine N-methyltransferase, encoded by Zm00023ab189690

Genes (12): Zm00023ab047560, Zm00023ab112210, Zm00023ab152000, Zm00023ab160180, Zm00023ab227920, Zm00023ab229720, Zm00023ab297780, Zm00023ab303440, Zm00023ab356490, Zm00023ab371860, Zm00023ab378630, Zm00023ab189690

Identifier: PWY4FS-4
Pathway class: Phosphatidylcholine Biosynthesis
Evidence in the reference record: experimental
References: PMID 7998981, 16666464, 16666397

Summary (from the reference record of this pathway):
Phosphatidylcholine is one of the major constituents of membrane phospholipids (see superpathway of phospholipid biosynthesis II (plants)). The phosphatidylcholine biosynthetic pathways vary among different organisms. There are at least four alternative routes have been reported in plants. Two additional routes were reported in animals[PMID 438165] and bacteria[PMID 10858449]. 1) The Kennedy pathway (phosphatidylcholine biosynthesis I) depends on choline kinase and on the availability of choline. 2) The second pathway (phosphatidylcholine biosynthesis II) depends on three consecutive N-methylation steps that are carried out on phospho-bases, phosphoethanolamine, phospho-N-methylethanolamine, and phospho-N-dimethylethanolamine. 3) The third pathway (phosphatidylcholine biosynthesis IV) depends on an initial N-methylation with phospho-base phosphoethanolamine, and followed by two downstream N-methylations on phosphatidyl-bases, phosphatidyl-N-methylethanolamine and phosphatidyl-N-dimethylethanolamine. In plants, phosphatidyl-N-methylethanolamine is believed to be derived from CDP-methylethanolamine, whereas in animals, it is a direct methylation product from phosphatidylethanolamine[PMID 438165]. 4) The forth pathway (depicted here) depends on two N-methylations with phospho-base phosphoethanolamine and phospho-N-methylethanolamine, followed by a downstream N-methylation on phosphatidyl-base phosphatidyl-N-dimethylethanolamine. Radio tracer experiments with crude cell extracts suggested such a pathway in carrot[PMID 16666464] and in olive[PMID 7998981].
